Organism: Sorghum bicolor
Source: PlantRegMap
Method: promoter scan with the factor's binding motif, no further support

Genes with the motif in their promoter (397):
Sobic.004G004900, Sobic.002G286300, Sobic.009G021700, Sobic.003G177200, Sobic.001G114800, Sobic.003G155100, Sobic.004G021900, Sobic.K044417, Sobic.003G192701, Sobic.007G191700, Sobic.010G225175, Sobic.004G021800, Sobic.007G068200, Sobic.K001200, Sobic.003G244900, Sobic.007G116400, Sobic.006G026500, Sobic.009G065400, Sobic.004G187100, Sobic.008G037900, Sobic.010G249100, Sobic.010G158900, Sobic.003G321101, Sobic.003G084700, Sobic.001G224700,
Sobic.007G179332, Sobic.003G398900, Sobic.005G078500, Sobic.002G397700, Sobic.003G271700, Sobic.001G221350, Sobic.004G161701, Sobic.001G434000, Sobic.008G070900, Sobic.003G228100, Sobic.006G004800, Sobic.008G130601, Sobic.003G389800, Sobic.007G199300, Sobic.004G314000, Sobic.007G003700, Sobic.004G202200, Sobic.007G180700, Sobic.002G132600, Sobic.007G112600, Sobic.010G144000, Sobic.K009900, Sobic.005G205200, Sobic.002G402900, Sobic.004G207000,
Sobic.006G116400, Sobic.001G354100, Sobic.002G119100, Sobic.002G187500, Sobic.003G238000, Sobic.006G073300, Sobic.005G005500, Sobic.002G055000, Sobic.006G021100, Sobic.009G254100, Sobic.007G021600, Sobic.010G139600, Sobic.007G014800, Sobic.010G087500, Sobic.007G017400, Sobic.005G226500, Sobic.010G063900, Sobic.002G077600, Sobic.002G029200, Sobic.002G135000, Sobic.009G045400, Sobic.004G282301, Sobic.009G096850, Sobic.005G056000, Sobic.004G175700,
Sobic.001G236300, Sobic.010G170000, Sobic.004G133100, Sobic.007G145801, Sobic.002G431100, Sobic.004G263100, Sobic.004G258700, Sobic.007G145901, Sobic.001G250000, Sobic.010G135200, Sobic.007G103400, Sobic.010G007500, Sobic.006G076700, Sobic.003G006300, Sobic.008G101200, Sobic.001G089850, Sobic.002G204100, Sobic.003G138600, Sobic.002G319300, Sobic.004G001900, Sobic.007G163600, Sobic.001G061700, Sobic.010G016000, Sobic.002G012800, Sobic.007G122866,
Sobic.005G145550, Sobic.005G178700, Sobic.004G171500, Sobic.K044505, Sobic.004G004300, Sobic.002G311200, Sobic.006G093600, Sobic.009G009400, Sobic.003G012900, Sobic.003G408300, Sobic.007G173000, Sobic.010G010300, Sobic.001G050000, Sobic.003G238600, Sobic.001G334200, Sobic.010G178500, Sobic.004G026700, Sobic.010G219400, Sobic.004G126200, Sobic.004G131600, Sobic.010G086300, Sobic.001G485901, Sobic.009G082050, Sobic.002G294900, Sobic.004G236600,
Sobic.006G055100, Sobic.001G489225, Sobic.001G279350, Sobic.010G200200, Sobic.003G092800, Sobic.002G192600, Sobic.009G011100, Sobic.003G069400, Sobic.001G076800, Sobic.009G256800, Sobic.006G067000, Sobic.005G099550, Sobic.001G256750, Sobic.003G354166, Sobic.002G018100, Sobic.010G122200, Sobic.002G047800, Sobic.006G148300, Sobic.008G169000, Sobic.001G272200, Sobic.009G159700, Sobic.001G108200, Sobic.002G401900, Sobic.004G258300, Sobic.010G144050,
Sobic.004G002200, Sobic.001G048900, Sobic.004G138750, Sobic.K003400, Sobic.001G134800, Sobic.007G028300, Sobic.005G117801, Sobic.006G139501, Sobic.001G377200, Sobic.001G473700, Sobic.010G073300, Sobic.005G126600, Sobic.009G034600, Sobic.005G159200, Sobic.004G112600, Sobic.004G230700, Sobic.002G422200, Sobic.003G262500, Sobic.005G043100, Sobic.001G246700, Sobic.010G092500, Sobic.004G284100, Sobic.001G250300, Sobic.008G055000, Sobic.003G253600,
Sobic.002G052000, Sobic.004G323200, Sobic.010G167200, Sobic.009G153366, Sobic.001G087400, Sobic.K001401, Sobic.002G013966, Sobic.002G379100, Sobic.006G003200, Sobic.005G103500, Sobic.007G109200, Sobic.001G221500, Sobic.010G080600, Sobic.009G084000, Sobic.003G198850, Sobic.001G419700, Sobic.010G082400, Sobic.003G025600, Sobic.002G337001, Sobic.009G058600, Sobic.003G033400, Sobic.009G061500, Sobic.002G186700, Sobic.004G020200, Sobic.008G111200,
Sobic.002G386900, Sobic.001G376100, Sobic.002G039800, Sobic.009G122400, Sobic.005G034300, Sobic.008G056100, Sobic.006G234601, Sobic.001G312400, Sobic.008G062800, Sobic.001G272466, Sobic.003G054900, Sobic.004G068300, Sobic.010G090600, Sobic.001G284400, Sobic.010G050400, Sobic.003G205501, Sobic.003G141500, Sobic.001G311100, Sobic.002G160500, Sobic.009G214700, Sobic.001G385500, Sobic.005G191600, Sobic.001G543400, Sobic.007G152000, Sobic.002G243200,
Sobic.007G083900, Sobic.001G021601, Sobic.002G383800, Sobic.010G114800, Sobic.001G245100, Sobic.002G204000, Sobic.008G004100, Sobic.003G010200, Sobic.002G250200, Sobic.006G044301, Sobic.006G264300, Sobic.004G207100, Sobic.005G085400, Sobic.005G232100, Sobic.002G110300, Sobic.002G305000, Sobic.004G247100, Sobic.007G029300, Sobic.004G171350, Sobic.004G357500, Sobic.010G028200, Sobic.001G094200, Sobic.010G037701, Sobic.010G052900, Sobic.010G100600,
Sobic.003G332700, Sobic.010G122533, Sobic.001G116800, Sobic.009G036200, Sobic.002G323400, Sobic.009G254800, Sobic.007G027800, Sobic.003G170200, Sobic.002G319900, Sobic.006G025700, Sobic.007G154901, Sobic.008G089800, Sobic.006G000900, Sobic.010G120300, Sobic.010G038100, Sobic.002G118400, Sobic.003G422300, Sobic.007G188200, Sobic.001G300000, Sobic.002G035700, Sobic.005G203400, Sobic.010G103400, Sobic.004G337700, Sobic.009G095300, Sobic.001G253800,
Sobic.005G010500, Sobic.006G047400, Sobic.004G096000, Sobic.002G176450, Sobic.001G094800, Sobic.010G170150, Sobic.002G361100, Sobic.005G104001, Sobic.006G014632, Sobic.003G236501, Sobic.007G090454, Sobic.009G043200, Sobic.004G090600, Sobic.010G057633, Sobic.008G078800, Sobic.002G351700, Sobic.001G002500, Sobic.008G088830, Sobic.001G425600, Sobic.001G185400, Sobic.008G124400, Sobic.010G220100, Sobic.001G488800, Sobic.001G058000, Sobic.009G018300,
Sobic.006G229100, Sobic.002G171600, Sobic.001G219300, Sobic.009G032800, Sobic.010G091250, Sobic.004G007100, Sobic.006G118100, Sobic.001G046200, Sobic.004G270750, Sobic.009G161600, Sobic.008G048600, Sobic.003G377600, Sobic.009G018700, Sobic.001G268400, Sobic.009G015000, Sobic.009G047600, Sobic.008G121900, Sobic.005G172400, Sobic.007G048101, Sobic.007G018200, Sobic.003G289200, Sobic.010G127800, Sobic.001G015000, Sobic.004G137801, Sobic.007G143100,
Sobic.008G155150, Sobic.009G139600, Sobic.008G127200, Sobic.001G425500, Sobic.004G232300, Sobic.004G258900, Sobic.001G158700, Sobic.002G017700, Sobic.007G208500, Sobic.005G141000, Sobic.002G093800, Sobic.004G283000, Sobic.003G217900, Sobic.003G293500, Sobic.003G117850, Sobic.008G149800, Sobic.002G427100, Sobic.006G037800, Sobic.007G118200, Sobic.004G263500, Sobic.002G054800, Sobic.001G104800, Sobic.001G138700, Sobic.008G191850, Sobic.010G220900,
Sobic.002G158800, Sobic.001G341100, Sobic.008G015400, Sobic.006G202150, Sobic.010G087800, Sobic.003G002400, Sobic.009G065100, Sobic.003G055600, Sobic.006G012800, Sobic.001G041900, Sobic.001G089900, Sobic.001G264300, Sobic.002G408300, Sobic.003G406300, Sobic.001G026950, Sobic.007G163001, Sobic.005G231600, Sobic.004G104500, Sobic.010G109300, Sobic.004G073000, Sobic.001G291300, Sobic.002G228300, Sobic.002G051900, Sobic.009G096566, Sobic.010G100650,
Sobic.008G015500, Sobic.008G083650, Sobic.001G457600, Sobic.003G228600, Sobic.010G087600, Sobic.001G108100, Sobic.003G175866, Sobic.001G381000, Sobic.001G276100, Sobic.004G271300, Sobic.008G179700, Sobic.001G462300, Sobic.003G191200, Sobic.003G260000, Sobic.007G004850, Sobic.005G008500, Sobic.006G100600, Sobic.010G012001, Sobic.007G017900, Sobic.008G143400, Sobic.001G254100, Sobic.001G212701

Regulon: Sobic.001G361100 targets
